A KEGG organism pathway
Organism: Ensifer aridi (Prokaryotes > Bacteria > Alphaproteobacteria > Ensifer)
Genes are placed on KEGG's reference pathway by orthology. The organism may not use every step.
Only part of this genome's gene assignments is listed here.

## Reactions
- UDP-glucose <=> UDP-glucuronate. UDP-glucose + H2O + 2 NAD+ <=> UDP-glucuronate + 2 NADH + 2 H+ (R00286, EC 1.1.1.22). Catalysed by UDPglucose 6-dehydrogenase: rkpK (ACEP9W_08525).
- D-Xylulose <=> D-Xylulose 5-phosphate. ATP + D-Xylulose <=> ADP + D-Xylulose 5-phosphate (R01639, EC 2.7.1.17). Catalysed by xylulokinase: xylB (ACEP9W_16375).
- D-Glucuronate <=> D-Fructuronate (R01482, EC 5.3.1.12). Catalysed by glucuronate isomerase: uxaC (ACEP9W_25425).
- D-Galacturonate <=> D-Tagaturonate (R01983, EC 5.3.1.12). Catalysed by glucuronate isomerase: uxaC.
- L-Xylulose <=> L-Lyxose (R01906, EC 5.3.1.-). Catalysed by L-rhamnose isomerase / sugar isomerase: rhaI (ACEP9W_10990).
- 2,5-Dioxopentanoate => 2-Oxoglutarate. 2,5-Dioxopentanoate + NAD+ + H2O <=> 2-Oxoglutarate + NADH + H+ (R11768, EC 1.2.1.-). Catalysed by alpha-ketoglutaric semialdehyde dehydrogenase: ACEP9W_01090.
- D-Xylose <=> D-Xylulose (R01432, EC 5.3.1.5). Catalysed by xylose isomerase: xylA (ACEP9W_16380).
- 2-Dehydro-3-deoxy-D-gluconate <=> (4S)-4,6-Dihydroxy-2,5-dioxohexanoate. 2-Dehydro-3-deoxy-D-gluconate + NAD+ <=> (4S)-4,6-Dihydroxy-2,5-dioxohexanoate + NADH + H+ (R01542, EC 1.1.1.127). Catalysed by 2-dehydro-3-deoxy-D-gluconate 5-dehydrogenase: kduD (ACEP9W_25395).
- D-Ribulose 5-phosphate <=> D-Xylulose 5-phosphate (R01529, EC 5.1.3.1). Catalysed by ribulose-phosphate 3-epimerase: rpe (ACEP9W_03935), rpe (ACEP9W_04770).
- D-Ribulose 1-phosphate <=> Glycerone phosphate + Glycolaldehyde (R12696, EC 4.1.2.17). Catalysed by L-fuculose-phosphate aldolase: ACEP9W_18595.

This pathway is Pentose and glucuronate interconversions - Ensifer aridi.
KEGG pathway eaw00040
Class: Metabolism > Carbohydrate metabolism
